Phenylpropanoid biosynthesis in Eggerthella lenta DSM 11863
Subsystem of AGORA2 Eggerthella lenta DSM 11863, a genome-scale metabolic model of Eggerthella lenta DSM 11863, version 2.01. It holds 4 reactions and 2 genes.

- Coniferaldehyde + H2O + NADP+ ⇌ Ferulate + 2 H+ + NADPH in the cytosol. Coniferyl aldehyde:NADP oxidoreductase, encoded by Eggerthella_lenta_DSM11863.CDS.256 or Eggerthella_lenta_DSM11863.CDS.256_CDS.
- Coniferaldehyde + H2O + NAD+ ⇌ Ferulate + 2 H+ + NADH in the cytosol. Coniferyl aldehyde:NAD oxidoreductase, encoded by Eggerthella_lenta_DSM11863.CDS.256_CDS or Eggerthella_lenta_DSM11863.CDS.256.
- H2O + NADP+ + Sinapaldehyde ⇌ 2 H+ + NADPH + Sinapate in the cytosol. sinapoyl aldehyde:NADP oxidoreductase, encoded by Eggerthella_lenta_DSM11863.CDS.256 or Eggerthella_lenta_DSM11863.CDS.256_CDS.
- H2O + NAD+ + Sinapaldehyde ⇌ 2 H+ + NADH + Sinapate in the cytosol. sinapoyl aldehyde:NAD oxidoreductase, encoded by Eggerthella_lenta_DSM11863.CDS.256_CDS or Eggerthella_lenta_DSM11863.CDS.256.

Genes: Eggerthella_lenta_DSM11863.CDS.256, Eggerthella_lenta_DSM11863.CDS.256_CDS